IMP biosynthesis via salvage pathway in Geodermatophilus sabuli

Class: Purine metabolism. Proteins placed by automatic annotation (unreviewed entries).

Sub-pathway: IMP from hypoxanthine
Step 1 of 1: hypoxanthine phosphoribosyltransferase (EC 2.4.2.8). Genes: SAMN06893097_105198 (A0A285ECL0)
  IMP + diphosphate = hypoxanthine + 5-phospho-alpha-D-ribose 1-diphosphate [RHEA:17973]
  GMP + diphosphate = guanine + 5-phospho-alpha-D-ribose 1-diphosphate [RHEA:25424]
Step 1 of 1: hypoxanthine phosphoribosyltransferase (EC 2.4.2.8). Genes: hpt (GCU56_22105, A0A7K3W6Q7)
  GMP + diphosphate = guanine + 5-phospho-alpha-D-ribose 1-diphosphate [RHEA:25424]
  IMP + diphosphate = hypoxanthine + 5-phospho-alpha-D-ribose 1-diphosphate [RHEA:17973]
